Pathway: pyruvate metabolic pathway
Species: Mus musculus
Database: Rat Genome Database Pathway Ontology annotations
Description: Those metabolic reactions involved in the synthesis, utilization and/or degradation of pyruvate - a salt, ester, or anionic form of pyruvic acid. Pyruvate, which is the end-product of glycolysis, can be converted to lactate under anaerobic conditions, can be further oxidized via the Krebs or citrate cycle or can be converted back to glucose via gluconeogenesis.
Identifier: PW:0000043
Parent terms: is a carbohydrate metabolic pathway; is a glucose oxidation pathway
Evidence codes: IEA electronic annotation; ISO sequence orthology

Genes annotated directly (14):
- Dld (dihydrolipoamide dehydrogenase): IEA from KEGG; ISO from SMPDB; ISO PMID:11795479
- Pdp2 (pyruvate dehydrogenase phosphatase catalytic subunit 2): ISO PMID:17310282
- Dlat (dihydrolipoamide S-acetyltransferase): IEA from KEGG; ISO from SMPDB; ISO PMID:11795479
- Pkm (pyruvate kinase, muscle): ISO PMID:4273555
- Pdk2 (pyruvate dehydrogenase kinase, isoenzyme 2): ISO PMID:11795479; ISO PMID:17310282
- Pdha2 (pyruvate dehydrogenase E1 alpha 2): IEA from KEGG; ISO PMID:11795479
- Pdp1 (pyruvate dehydrogenase phosphatase catalytic subunit 1): ISO PMID:17310282
- Pdhb (pyruvate dehydrogenase (lipoamide) beta): IEA from KEGG; ISO from SMPDB; ISO PMID:11795479
- Pdk4 (pyruvate dehydrogenase kinase, isoenzyme 4): ISO PMID:11795479; ISO PMID:17310282
- Pdhx (pyruvate dehydrogenase complex, component X): ISO PMID:11795479
- Pdk1 (pyruvate dehydrogenase kinase, isoenzyme 1): ISO PMID:11795479; ISO PMID:17310282
- Pklr (pyruvate kinase liver and red blood cell): IEA from KEGG; ISO from SMPDB; ISO PMID:4273555
- Pdha1 (pyruvate dehydrogenase E1 alpha 1): IEA from KEGG; ISO from SMPDB; ISO PMID:11795479
- Pdk3 (pyruvate dehydrogenase kinase, isoenzyme 3): ISO PMID:11795479; ISO PMID:17310282

Genes annotated directly: IEA from KEGG; ISO from SMPDB (16):
Acaca, Acat1, Acot12, Acss2, Acyp1, Akr1b1, Aldh2, Glo1, Grhpr, Hagh, Ldhd, Mdh1, Me1, Me2, Pck1, Pcx

Genes annotated directly: IEA from KEGG (20):
Acacb, Acat2, Acss1, Acyp2, Akr1b7, Akr1b8, Aldh1a1, Aldh1b1, Aldh3a2, Aldh7a1, Aldh9a1, Haghl, Ldha, Ldhal6b, Ldhb, Ldhb-ps, Ldhc, Mdh2, Me3, Pck2
